Gut microbiome atlas model msp_0812: Biosynthesis of unsaturated fatty acids
Organism: unclassified Lachnospiraceae (metagenomic species pangenome msp_0812)
6 reactions.
The model file names no subsystems; reactions are grouped by the subsystem or pathway that their identifiers have in BiGG, VMH, KEGG or MetaCyc, so a group may be only a fragment of its pathway.

1. rxn07573, EC 1.1.1.-
   NADPH + H+ + 3-Oxostearoyl-CoA -> NADP + 3-Hydroxystearoyl-CoA  (cytosol)

2. fatty-acid-CoA thioesterase (octadecanoate), EC 3.1.2.2
   H2O + strcoa -> CoA + H+ + ocdca  (cytosol)

3. Oleoyl-CoA hydrolase, EC 3.1.2.2
   H2O + Oleoyl-CoA -> CoA + H+ + Oleate  (cytosol)

4. Linoleoyl-CoA hydrolase, EC 3.1.2.2
   H2O + Linoleoyl-CoA -> CoA + H+ + Linoleate  (cytosol)

5. rxn11713, EC 3.1.2.2
   H2O + alpha-Linolenoyl-CoA -> CoA + H+ + Linolenate  (cytosol)

6. rxn11716, EC 3.1.2.2
   H2O + gamma-Linolenoyl-CoA -> CoA + H+ + Gamolenic acid  (cytosol)